MapMan bin: Protein biosynthesis > ribosome biogenesis > small ribosomal subunit (SSU) > SSU processome > pre-40S ribosomal subunit nuclear export > export factor (Dim2)
Species: Phyllostachys edulis
Database: MapMan bin assignment (PLAZA 5.0)
Identifier: 17.1.3.2.2.2
Parent bin: Protein biosynthesis > ribosome biogenesis > small ribosomal subunit (SSU) > SSU processome > pre-40S ribosomal subunit nuclear export

Genes assigned to this bin (2):
- PH02Gene03911
- PH02Gene25951
